Tricarboxylic acid cycle in Mesorhizobium metallidurans STM 2683

Class: Carbohydrate metabolism. Proteins placed by automatic annotation (unreviewed entries).

Sub-pathway: isocitrate from oxaloacetate
Step 1 of 2: citrate synthase (unknown stereospecificity) (EC 2.3.3.16); citrate (Si)-synthase (EC 2.3.3.1). Genes: MESS2_1440014 (M5EKN9), gltA (MESS2_450020, M5F544)
  oxaloacetate + acetyl-CoA + H2O = citrate + CoA + H(+) [RHEA:16845]
Step 2 of 2: aconitate hydratase (EC 4.2.1.3); 2-methylisocitrate dehydratase (EC 4.2.1.99). Genes: acnA (MESS2_1270081, M5EXT3)
  citrate = D-threo-isocitrate [RHEA:10336]
  (2S,3R)-3-hydroxybutane-1,2,3-tricarboxylate = 2-methyl-cis-aconitate + H2O [RHEA:17941]

Sub-pathway: succinate from succinyl-CoA (ligase route)
Step 1 of 1: succinate--CoA ligase (ADP-forming) (EC 6.2.1.5); succinate--CoA ligase (GDP-forming) (EC 6.2.1.4). Genes: sucD (MESS2_1280018, M5EJP4)
  succinate + ATP + CoA = succinyl-CoA + ADP + phosphate [RHEA:17661]
  GTP + succinate + CoA = succinyl-CoA + GDP + phosphate [RHEA:22120]
Step 1 of 1: succinate--CoA ligase (ADP-forming) (EC 6.2.1.5); succinate--CoA ligase (GDP-forming) (EC 6.2.1.4); malate--CoA ligase (EC 6.2.1.9). Genes: sucC (MESS2_1280013, M5EJN9)
  succinate + ATP + CoA = succinyl-CoA + ADP + phosphate [RHEA:17661]
  GTP + succinate + CoA = succinyl-CoA + GDP + phosphate [RHEA:22120]
  (S)-malate + ATP + CoA = (S)-malyl-CoA + ADP + phosphate [RHEA:26193]

Sub-pathway: fumarate from succinate (eukaryal route)
Step 1 of 1: succinate dehydrogenase (EC 1.3.5.1). Genes: sdhA (MESS2_1300004, M5EIJ7), sdhB (MESS2_1300006, M5EY15)
  a quinone + succinate = fumarate + a quinol [RHEA:40523]

Sub-pathway: (S)-malate from fumarate
Step 1 of 1: fumarate hydratase (EC 4.2.1.2). Genes: fumC (MESS2_280014, M5EP59)
  (S)-malate = fumarate + H2O [RHEA:12460]

Not placed at a step:
Other members. Genes: MESS2_1300003 (M5EK55), MESS2_1550008 (M5EM61)
